Cytoskeleton organisation > endoplasmic reticulum-cytoskeleton-plasma membrane interface
Ceratophyllum demersum, MapMan bin assignment (PLAZA 5.0)

Identifier: 20.7
Parent bin: Cytoskeleton organisation
Child terms with annotated genes: Cytoskeleton organisation > endoplasmic reticulum-cytoskeleton-plasma membrane interface > contact site protein (VAP27) (6); Cytoskeleton organisation > endoplasmic reticulum-cytoskeleton-plasma membrane interface > actin-binding protein (NET3) (3)

Cytoskeleton organisation > endoplasmic reticulum-cytoskeleton-plasma membrane interface > contact site protein (VAP27) (6):
CDE11G1061, CDE08G0963, CDE09G0449, CDE04G1928, CDE02G0610, CDE06G1660

Cytoskeleton organisation > endoplasmic reticulum-cytoskeleton-plasma membrane interface > actin-binding protein (NET3) (3):
CDE12G0767, CDE06G0447, CDE01G0389
